DTMP biosynthesis via salvage pathway in Pseudomonas duriflava

Class: Pyrimidine metabolism. Proteins placed by automatic annotation (unreviewed entries).

Sub-pathway: dTMP from thymine
Step 1 of 2: thymidine phosphorylase (EC 2.4.2.4); pyrimidine-nucleoside phosphorylase (EC 2.4.2.2). Genes: deoA (IQ22_03808, A0A562Q2I2)
  thymidine + phosphate = 2-deoxy-alpha-D-ribose 1-phosphate + thymine [RHEA:16037]
